Organism: Pseudoselenomonas ruminantium. Proteins placed by automatic annotation (unreviewed entries).

Sub-pathway: S-adenosyl-L-methionine from L-methionine
Step 1 of 1: methionine adenosyltransferase (EC 2.5.1.6). Genes: metK (SAMN02910323_0742, A0A1K1MFU6)
  L-methionine + ATP + H2O = S-adenosyl-L-methionine + phosphate + diphosphate [RHEA:21080]

Pathway: S-adenosyl-L-methionine biosynthesis (amino-acid biosynthesis) in Pseudoselenomonas ruminantium.
